Glutathione metabolism in Psychrobacter pasteurii

Class: Sulfur metabolism. Proteins placed by automatic annotation (unreviewed entries).

Member: glutathione gamma-glutamate hydrolase (EC 3.4.19.13); gamma-glutamyltransferase (EC 2.3.2.2). Genes: ggt (A1019T_01842, A0A1R4EH58)
  glutathione + H2O = L-cysteinylglycine + L-glutamate [RHEA:28807]
  an N-terminal (5-L-glutamyl)-[peptide] + an alpha-amino acid = 5-L-glutamyl amino acid + an N-terminal L-alpha-aminoacyl-[peptide] [RHEA:23904]
  an S-substituted glutathione + H2O = an S-substituted L-cysteinylglycine + L-glutamate [RHEA:59468]
